Gut microbiome atlas model msp_0484: Fatty Acid Degradation
Organism: unclassified Faecalibacterium (metagenomic species pangenome msp_0484)
4 reactions.
The model file names no subsystems; reactions are grouped by the subsystem or pathway that their identifiers have in BiGG, VMH, KEGG or MetaCyc, so a group may be only a fragment of its pathway.

- (S)-3-Hydroxybutyryl-CoA <=> H2O + Crotonyl-CoA in the cytosol. (S)-3-Hydroxybutanoyl-CoA hydro-lyase (EC 4.2.1.17), no gene assigned.
- Crotonyl-CoA + FADH2 => FAD + Butyryl-CoA in the cytosol. Butanoyl-CoA:oxygen 2-oxidoreductase (EC 1.3.3.6, 1.3.99.2, 1.3.99.3, 1.3.99.-), no gene assigned.
- FADH2 + (2E)-Hexenoyl-CoA => FAD + Hexanoyl-CoA in the cytosol. Hexanoyl-CoA:(acceptor) 2,3-oxidoreductase (EC 1.3.3.6, 1.3.99.2, 1.3.99.3, 1.3.99.13, 1.3.99.-), no gene assigned.
- NADH + H+ + RCHO => NAD + 1-Alcohol in the cytosol. primary_alcohol:NAD+ oxidoreductase (EC 1.1.1.1, 1.1.1.71), no gene assigned.